S-adenosyl-L-methionine biosynthesis in Rickettsia australis str. Cutlack

Class: Amino-acid biosynthesis. Proteins placed by automatic annotation (unreviewed entries).

Sub-pathway: S-adenosyl-L-methionine from L-methionine
Step 1 of 1: methionine adenosyltransferase (EC 2.5.1.6). Genes: metK (MC5_01805, H8K9N3)
  L-methionine + ATP + H2O = S-adenosyl-L-methionine + phosphate + diphosphate [RHEA:21080]
